Organism: Natronobeatus ordinarius WLHSJ27, genome GCF_024362485.1 (Euryarchaeota); 5 of 5 orthologous groups of one pathway present.

- GcvP1, Glycine cleavage system protein P (pyridoxal-binding), N-terminal domain (COG0403; EC 1.4.4.2): NMQ09_RS11320 (WP_255190689.1, 445 aa)
- GcvP2, Glycine cleavage system protein P (pyridoxal-binding), C-terminal domain (COG1003; EC 1.4.4.2): NMQ09_RS11315 (WP_255190688.1, 492 aa)
- GcvT, Glycine cleavage system protein T (aminomethyltransferase) (COG0404; EC 2.1.2.10): NMQ09_RS04490 (WP_255193245.1, 363 aa), NMQ09_RS10675 (WP_255190565.1, 844 aa), NMQ09_RS10730 (WP_255190576.1, 458 aa), NMQ09_RS19475 (WP_255192227.1, 365 aa)
- GcvH, Glycine cleavage system protein H (lipoate-binding) (COG0509): NMQ09_RS19470 (WP_255192226.1, 127 aa)
- Lpd, Dihydrolipoyl dehydrogenase (COG1249; EC 1.8.1.4): NMQ09_RS01000 (WP_255192595.1, 482 aa), NMQ09_RS01105 (WP_255192616.1, 474 aa), NMQ09_RS18065 (WP_255191970.1, 663 aa)

Pathway or system: Glycine cleavage.
